Organism: Digitaria exilis. Proteins placed by automatic annotation (unreviewed entries).

Member: glycine transaminase (EC 2.6.1.4); alanine--glyoxylate transaminase (EC 2.6.1.44). Genes: HU200_037409 (A0A835BEB4), HU200_034816 (A0A835EJK0)
  glycine + 2-oxoglutarate = glyoxylate + L-glutamate [RHEA:14089]
  glyoxylate + L-alanine = glycine + pyruvate [RHEA:24248]
Member: alanine transaminase (EC 2.6.1.2). Genes: HU200_051946 (A0A835AQQ1), HU200_046057 (A0A835EBN8), HU200_021862 (A0A835EZ10)
  L-alanine + 2-oxoglutarate = pyruvate + L-glutamate [RHEA:19453]
Other members. Genes: HU200_059949 (A0A835AKN6), HU200_023654 (A0A835BZU3), HU200_021861 (A0A835EYY9)

Pathway: C4 acid pathway (photosynthesis) in Digitaria exilis.
